Valine, leucine and isoleucine biosynthesis - Croceiramulus getboli
KEGG pathway cget00290
Organism: Croceiramulus getboli (Prokaryotes > Bacteria > Bacteroidota > Croceiramulus)
The steps and any description are KEGG's general ones. This genome's genes are matched to them by orthology.
Only part of this genome's gene assignments is listed here.
Class: Metabolism > Amino acid metabolism

Reactions
L-Threonine => 2-Oxobutanoate. L-Threonine <=> 2-Oxobutanoate + Ammonia (R00996, EC 4.3.1.19). Catalysed by threonine dehydratase: ilvA (P8624_10135).

Modules complete in this genome
Isoleucine biosynthesis, threonine => 2-oxobutanoate => isoleucine (M00570)
